A KEGG organism pathway
Organism: Ovis canadensis (bighorn sheep) (Eukaryotes > Animals > Mammals > Artiodactyla)
Genes are placed on KEGG's reference pathway by orthology. The organism may not use every step.
Only part of this genome's gene assignments is listed here.

Interactions and regulation (reference wiring, genes placed by orthology)
- DRD2/CNR1 activates GNAI2/GNAI3/GNAI1.
- Calcium cation binds CALML6 group (CALML6, CALM3, CALM2, CALML4, CALM1, 138417866 [CALM], 138930981 [CALM]).
- CALML6 group activates ADCY1 group (ADCY1, ADCY2, ADCY3, ADCY4, ADCY5, ADCY6, ADCY7, ADCY8, ADCY9).
- ADCY1 group activates 3',5'-Cyclic AMP.
- 3',5'-Cyclic AMP activates RAPGEF3/RAPGEF4.
- RAPGEF3/RAPGEF4 activates RAP1B.
- MRAS inhibits RAPGEF5.
- RAPGEF5 activates RAP1B.
- GDP binds RAP1B.
- RAP1GAP activates RAP1B.
- RAP1B activates the complex of SRC + FARP2, the complex of VAV2/VAV1/VAV3 + TIAM1, AFDN, KRIT1, RGS14, RASSF5, BRAF, MAP2K3 and PIK3CD group (PIK3CD, PIK3CA, PIK3CB, PIK3R1, PIK3R2, PIK3R3).
- RAP1B inhibits RALGDS.
- RALGDS activates RALA.
- The complex of SRC + FARP2 activates CDC42.
- CDC42 activates ACTG1/ACTB and the complex of PRKCI + PARD6B/PARD6A/PARD6G + PARD3.
- RASSF5 activates ITGAL group (ITGAL, ITGAM, ITGB2, ITGB1).
- RGS14 activates ITGAL group.
- KRIT1 activates CTNNB1.
- CTNNB1 activates 138418630 [CDH1].
- AFDN activates CTNND1.
- AFDN inhibits SIPA1.
- SIPA1 activates RAP1B.
- CTNND1 activates 138418630 [CDH1].
- PIK3CD group activates AKT3/AKT2/AKT1.
- MAP2K3 activates MAPK13/MAPK11/MAPK12.
- BRAF activates MAP2K1/MAP2K2.
- MAP2K1/MAP2K2 activates MAPK1/MAPK3 by phosphorylation.
- F2R group (F2R, F2RL3, P2RY1, LPAR1, LPAR2, LPAR4, LPAR5, ADORA2A, ADORA2B) activates GNAS/138417600 [GNAS] and GNAQ.
- GNAQ activates PLCB1 group (PLCB1, PLCB4, PLCB3, PLCB2).
- PLCB1 group activates Diacylglycerol and Calcium cation.
- Calcium cation activates RASGRP2.
- RASGRP2 activates RAP1B.
- Diacylglycerol activates RASGRP3.
- RASGRP3 activates RAP1B.
- GNAS/138417600 [GNAS] activates ADCY1 group.
- PFN2 group (PFN2, PFN4, PFN3, PFN1, 138930706 [PFN]) activates ACTG1/ACTB.
- VASP/ENAH activates ACTG1/ACTB.
- RHOA activates ACTG1/ACTB.
- FGF1 group (FGF1, FGF18, FGF10, FGF3, FGF4, FGF8, FGF20, FGF17, FGF6, FGF22, FGF5, FGF7, FGF9, FGF16, FGF23, NGF, INS, IGF1, PDGFA, PDGFD, PDGFC, CSF1, KITLG, VEGFA, PGF, VEGFC, VEGFD, HGF, ANGPT1, ANGPT2, ANGPT4, EFNA3, EFNA4, EFNA1, EFNA2, EFNA5) activates EGFR group (EGFR, FGFR1, FGFR2, FGFR3, FGFR4, NGFR, IGF1R, PDGFRA, PDGFRB, CSF1R, KIT, FLT1, FLT4, KDR, MET, TEK, EPHA2).
- EGFR group activates PLCB1 group and CRKL/CRK.
- CRKL/CRK activates RAPGEF1.
- RAPGEF1 activates RAP1B.
- 138418630 [CDH1] activates RAPGEF1.
- CTNNB1 activates MAGI1.
- MAGI1 activates RAPGEF2/RAPGEF6.
- RAPGEF2/RAPGEF6 activates RAP1B.
- PLCG1 activates Diacylglycerol and Calcium cation.
- Diacylglycerol activates PRKCA/PRKCB/PRKCG.
- SKAP1 activates RAP1B.
- GTP binds RAP1B.
- KRAS/NRAS/RRAS activates BRAF and RAF1.
- KRAS/NRAS/RRAS binds GTP.
- RAF1 activates MAP2K1/MAP2K2.

Genes
- PIK3CD (138416502): phosphatidylinositol-4,5-bisphosphate 3-kinase catalytic subunit alpha/beta/delta [K00922; EC 2.7.1.153]
- PIK3CA (138423491): phosphatidylinositol-4,5-bisphosphate 3-kinase catalytic subunit alpha/beta/delta [K00922; EC 2.7.1.153]
- PIK3CB (138425832): phosphatidylinositol-4,5-bisphosphate 3-kinase catalytic subunit alpha/beta/delta [K00922; EC 2.7.1.153]
- PLCG1 (138417735): phosphatidylinositol phospholipase C, gamma-1 [K01116; EC 3.1.4.11]
- CTNNB1 (138424209): catenin beta 1 [K02105]
- CALML6 (138415838): calmodulin [K02183]
- 138417866: calmodulin [K02183]
- CALM3 (138418203): calmodulin [K02183]
- CALM2 (138436962): calmodulin [K02183]
- CALML4 (138443328): calmodulin [K02183]
- CALM1 (138443945): calmodulin [K02183]
- 138930981: calmodulin [K02183]
- NGF (138446582): nerve growth factor, beta [K02582]
- NGFR (138415076): tumor necrosis factor receptor superfamily member 16 [K02583]
- PIK3R1 (138421834): phosphoinositide-3-kinase regulatory subunit alpha/beta/delta [K02649]
- PIK3R2 (138440105): phosphoinositide-3-kinase regulatory subunit alpha/beta/delta [K02649]
- PIK3R3 (138440360): phosphoinositide-3-kinase regulatory subunit alpha/beta/delta [K02649]
- PRKCA (138414601): classical protein kinase C alpha type [K02677; EC 2.7.11.13]
- F2R (138444271): coagulation factor II (thrombin) receptor [K03914]
- DRD2 (138421163): dopamine receptor D2 [K04145]
- F2RL3 (138440147): coagulation factor II (thrombin) receptor-like 3 [K04236]
- PARD3 (138416927): partitioning defective protein 3 [K04237]
- ADORA2A (138422953): adenosine receptor A2a [K04266]
- ADORA2B (138447481): adenosine receptor A2b [K04267]
- P2RY1 (138435623): P2Y purinoceptor 1 [K04270]
- LPAR4 (138930327): lysophosphatidic acid receptor 4 [K04275]
- CNR1 (138445335): cannabinoid receptor 1 [K04277]
- LPAR1 (138433220): lysophosphatidic acid receptor 1 [K04289]
- LPAR2 (138440760): lysophosphatidic acid receptor 2 [K04291]
- RAPGEF4 (138433858): Rap guanine nucleotide exchange factor 4 [K04351]
- FGF18 (138421584): fibroblast growth factor [K04358]
- FGF10 (138421920): fibroblast growth factor [K04358]
- FGF3 (138426465): fibroblast growth factor [K04358]
- FGF4 (138427126): fibroblast growth factor [K04358]
- FGF8 (138427587): fibroblast growth factor [K04358]
- FGF20 (138430849): fibroblast growth factor [K04358]
- FGF17 (138432614): fibroblast growth factor [K04358]
- FGF6 (138436028): fibroblast growth factor [K04358]
- FGF22 (138441243): fibroblast growth factor [K04358]
- FGF5 (138442930): fibroblast growth factor [K04358]
- FGF7 (138443708): fibroblast growth factor [K04358]
- FGF9 (138446605): fibroblast growth factor [K04358]
- FGF16 (138931095): fibroblast growth factor [K04358]
- PDGFA (138429620): platelet-derived growth factor subunit A [K04359]
- EGFR (138424380): epidermal growth factor receptor [K04361; EC 2.7.10.1]
- FGFR1 (138430961): fibroblast growth factor receptor 1 [K04362; EC 2.7.10.1]
- PDGFRA (138442535): platelet-derived growth factor receptor alpha [K04363; EC 2.7.10.1]
- BRAF (138439564): B-Raf proto-oncogene serine/threonine-protein kinase [K04365; EC 2.7.11.1]
- RAF1 (138424298): RAF proto-oncogene serine/threonine-protein kinase [K04366; EC 2.7.11.1]
- MAP2K1 (138444295): mitogen-activated protein kinase kinase 1 [K04368; EC 2.7.12.2]
- MAP2K2 (138440265): mitogen-activated protein kinase kinase 2 [K04369; EC 2.7.12.2]
- MAPK1 (138422868): mitogen-activated protein kinase 1/3 [K04371; EC 2.7.11.24]
- MAPK3 (138428981): mitogen-activated protein kinase 1/3 [K04371; EC 2.7.11.24]
- CDC42 (138434430): cell division control protein 42 [K04393]
- MAP2K3 (138415043): mitogen-activated protein kinase kinase 3 [K04432; EC 2.7.12.2]
- CRKL (138422882): C-crk adapter molecule crk [K04438]
- CRK (138447350): C-crk adapter molecule crk [K04438]
- MAPK13 (138425840): p38 MAP kinase [K04441; EC 2.7.11.24]
- MAPK11 (138436199): p38 MAP kinase [K04441; EC 2.7.11.24]
- MAPK12 (138436200): p38 MAP kinase [K04441; EC 2.7.11.24]
- AKT3 (138416431): RAC serine/threonine-protein kinase [K04456; EC 2.7.11.1]
- AKT2 (138418135): RAC serine/threonine-protein kinase [K04456; EC 2.7.11.1]
- AKT1 (138423522): RAC serine/threonine-protein kinase [K04456; EC 2.7.11.1]
- RHOA (138424876): Ras homolog gene family, member A [K04513]
- INS (138426841): insulin [K04526]
- GNAI2 (138424379): guanine nucleotide-binding protein G(i) subunit alpha [K04630]
- GNAI3 (138432154): guanine nucleotide-binding protein G(i) subunit alpha [K04630]
- GNAI1 (138439242): guanine nucleotide-binding protein G(i) subunit alpha [K04630]
- GNAS (138417599): guanine nucleotide-binding protein G(s) subunit alpha [K04632]
- 138417600: guanine nucleotide-binding protein G(s) subunit alpha [K04632]
- GNAQ (138433510): guanine nucleotide-binding protein G(q) subunit alpha [K04634]
- IGF1R (138423343): insulin-like growth factor 1 receptor [K05087; EC 2.7.10.1]
- PDGFRB (138441427): platelet-derived growth factor receptor beta [K05089; EC 2.7.10.1]
- CSF1R (138441429): macrophage colony-stimulating factor 1 receptor [K05090; EC 2.7.10.1]
- KIT (138442145): proto-oncogene tyrosine-protein kinase Kit [K05091; EC 2.7.10.1]
- FGFR2 (138427786): fibroblast growth factor receptor 2 [K05093; EC 2.7.10.1]
- FGFR3 (138442224): fibroblast growth factor receptor 3 [K05094; EC 2.7.10.1]
- FGFR4 (138441175): fibroblast growth factor receptor 4 [K05095; EC 2.7.10.1]
- FLT1 (138446592): FMS-like tyrosine kinase 1 [K05096; EC 2.7.10.1]
- FLT4 (138440069): FMS-like tyrosine kinase 4 [K05097; EC 2.7.10.1]
- KDR (138442146): kinase insert domain protein receptor [K05098; EC 2.7.10.1]
- MET (138439316): proto-oncogene tyrosine-protein kinase Met [K05099; EC 2.7.10.1]
- EPHA2 (138433103): Eph receptor A2 [K05103; EC 2.7.10.1]
- TEK (138432693): endothelial-specific receptor tyrosine kinase [K05121; EC 2.7.10.1]
- GRIN2A (138428704): glutamate receptor ionotropic, NMDA 2A [K05209]
- VEGFA (138426009): vascular endothelial growth factor A [K05448]
- VEGFC (138430964): vascular endothelial growth factor C/D [K05449]
- VEGFD (138930905): vascular endothelial growth factor C/D [K05449]
- PDGFD (138421065): platelet derived growth factor C/D [K05450]
- PDGFC (138422549): platelet derived growth factor C/D [K05450]
- CSF1 (138432269): macrophage colony-stimulating factor 1 [K05453]
- IGF1 (138437601): insulin-like growth factor 1 [K05459]
- HGF (138438790): hepatocyte growth factor [K05460]
- KITLG (138437237): KIT ligand [K05461]
- EFNA3 (138433357): ephrin-A [K05462]
- EFNA4 (138433365): ephrin-A [K05462]
- EFNA1 (138433397): ephrin-A [K05462]
- EFNA2 (138441273): ephrin-A [K05462]
- EFNA5 (138441540): ephrin-A [K05462]
- ANGPT1 (138445899): angiopoietin 1 [K05465]
- ANGPT2 (138430975): angiopoietin 2 [K05466]
- ANGPT4 (138417123): angiopoietin 4 [K05467]
- MAGI1 (138424641): atrophin-1 interacting protein 3 (BAI1-associated protein 1) [K05631]
- 138418630: cadherin 1, type 1, E-cadherin [K05689]
- CTNND1 (138420076): catenin (cadherin-associated protein), delta 1 [K05690]
- ACTG1 (138414465): actin beta/gamma 1 [K05692]
- ACTB (138428999): actin beta/gamma 1 [K05692]
- AFDN (138445409): afadin [K05702]
- SRC (138417162): tyrosine-protein kinase Src [K05704; EC 2.7.10.2]
- ITGAL (138429402): integrin alpha L [K05718]
- ITGB1 (138417377): integrin beta 1 [K05719]
- VAV2 (138435344): guanine nucleotide exchange factor VAV [K05730]
- VAV1 (138440228): guanine nucleotide exchange factor VAV [K05730]
- VAV3 (138445333): guanine nucleotide exchange factor VAV [K05730]
- TIAM1 (138418276): T-lymphoma invasion and metastasis-inducing protein 1 [K05731]
- ENAH (138416393): enabled [K05746]
- PFN2 (138425263): profilin [K05759]
- PFN4 (138436710): profilin [K05759]
- PFN3 (138441187): profilin [K05759]
- PFN1 (138447409): profilin [K05759]
- 138930706: profilin [K05759]
- PLCB1 (138416905): phosphatidylinositol phospholipase C, beta [K05858; EC 3.1.4.11]
- PLCB4 (138416907): phosphatidylinositol phospholipase C, beta [K05858; EC 3.1.4.11]
- PLCB3 (138426985): phosphatidylinositol phospholipase C, beta [K05858; EC 3.1.4.11]
- PLCB2 (138443504): phosphatidylinositol phospholipase C, beta [K05858; EC 3.1.4.11]
- PRKCI (138435386): atypical protein kinase C iota type [K06069; EC 2.7.11.13]
- FARP2 (138436892): FERM, RhoGEF and pleckstrin domain protein 2 [K06082]
- PARD6B (138417228): partitioning defective protein 6 [K06093]
- PARD6A (138418569): partitioning defective protein 6 [K06093]
- PARD6G (138428323): partitioning defective protein 6 [K06093]
- VASP (138418172): vasodilator-stimulated phosphoprotein [K06274]
- RAPGEF1 (138436497): Rap guanine nucleotide exchange factor 1 [K06277]
- ITGAM (138429322): integrin alpha M [K06461]
- ITGB2 (138436489): integrin beta 2 [K06464]
- ITGA2B (138414360): integrin alpha 2B [K06476]
- ITGB3 (138414369): integrin beta 3 [K06493]
- KRAS (138437725): GTPase KRas [K07827]
- NRAS (138446533): GTPase NRas [K07828]
- RRAS (138419086): Ras-related protein R-Ras [K07829]
- MRAS (138425986): Ras-related protein M-Ras [K07831]
- RALA (138439441): Ras-related protein Ral-A [K07834]
- RAP1B (138437412): Ras-related protein Rap-1B [K07836]
- SIPA1 (138427041): signal-induced proliferation-associated gene 1 [K08013]
- RAPGEF3 (138435820): Rap guanine nucleotide exchange factor 3 [K08014]
- RASSF5 (138416340): Ras association domain-containing protein 5 [K08015]
- RAPGEF2 (138422408): Rap guanine nucleotide exchange factor 2 [K08018]
- RAPGEF5 (138439202): Rap guanine nucleotide exchange factor 5 [K08019]
- RAPGEF6 (138441115): Rap guanine nucleotide exchange factor 6 [K08020]
- ADCY1 (138438866): adenylate cyclase 1 [K08041; EC 4.6.1.1]
- ADCY2 (138421786): adenylate cyclase 2 [K08042; EC 4.6.1.1]
- ADCY3 (138436714): adenylate cyclase 3 [K08043; EC 4.6.1.1]
- ADCY4 (138443374): adenylate cyclase 4 [K08044; EC 4.6.1.1]
- ADCY5 (138421320): adenylate cyclase 5 [K08045; EC 4.6.1.1]
- ADCY6 (138435803): adenylate cyclase 6 [K08046; EC 4.6.1.1]
- ADCY7 (138418442): adenylate cyclase 7 [K08047; EC 4.6.1.1]
- ADCY8 (138446174): adenylate cyclase 8 [K08048; EC 4.6.1.1]
- ADCY9 (138429305): adenylate cyclase 9 [K08049; EC 4.6.1.1]
- LPAR5 (138436015): lysophosphatidic acid receptor 5 [K08390]
- RALGDS (138435387): ral guanine nucleotide dissociation stimulator [K08732]
- RASGRP2 (138427008): RAS guanyl-releasing protein 2 [K12361]
- RASGRP3 (138435600): RAS guanyl-releasing protein 3 [K12362]
- THBS1 (138443491): thrombospondin 1 [K16857]
- PGF (138443197): placenta growth factor [K16859]
- SKAP1 (138447561): src kinase associated phosphoprotein 1 [K17699]
- RAP1GAP (138433050): RAP1 GTPase activating protein 1 [K17700]
- SIPA1L3 (138418711): signal-induced proliferation-associated 1 like protein 3 [K17703]
- KRIT1 (138439107): Krev interaction trapped protein 1 [K17705]
- RGS14 (138441184): regulator of G-protein signaling 14 [K17706]
- FGF1 (138441385): fibroblast growth factor 1 [K18496]
- PRKCB (138429162): classical protein kinase C beta type [K19662; EC 2.7.11.13]
- PRKCG (138418278): classical protein kinase C gamma type [K19663; EC 2.7.11.13]
- FGF23 (138436030): fibroblast growth factor 23 [K22428]

The pathway described above: Rap1 signaling pathway - Ovis canadensis (bighorn sheep)
KEGG pathway ocan04015
Class: Environmental Information Processing > Signal transduction
